Regulon: LOC104107028 targets
Species: Nicotiana tomentosiformis
Database: PlantRegMap

Genes with the motif in their promoter (241):
LOC104084576 LOC104084654 LOC104085504 LOC104086303 LOC104086642 LOC104086870 LOC104087313 LOC104087454 LOC104087504 LOC104087558 LOC104087566 LOC104087591 LOC104087600 LOC104087623 LOC104087831 LOC104088066 LOC104088323 LOC104088409 LOC104088571 LOC104088720 LOC104088722 LOC104088978 LOC104089070 LOC104089203 LOC104089310
LOC104089847 LOC104090352 LOC104090615 LOC104091352 LOC104091372 LOC104091493 LOC104091703 LOC104091719 LOC104092334 LOC104092640 LOC104092945 LOC104092997 LOC104093196 LOC104093636 LOC104093770 LOC104093771 LOC104094046 LOC104094502 LOC104094695 LOC104094925 LOC104095130 LOC104095613 LOC104095808 LOC104095897 LOC104095999
LOC104096273 LOC104096446 LOC104096674 LOC104096696 LOC104096715 LOC104096732 LOC104096754 LOC104096849 LOC104096997 LOC104097053 LOC104097064 LOC104097514 LOC104097557 LOC104097624 LOC104098211 LOC104098833 LOC104098853 LOC104099063 LOC104099134 LOC104099639 LOC104099724 LOC104099760 LOC104099776 LOC104100137 LOC104100295
LOC104100336 LOC104100436 LOC104100497 LOC104100499 LOC104100503 LOC104100542 LOC104100905 LOC104101374 LOC104101587 LOC104101590 LOC104101857 LOC104101859 LOC104102030 LOC104102177 LOC104102531 LOC104102889 LOC104102893 LOC104103018 LOC104103236 LOC104103264 LOC104103637 LOC104104062 LOC104104107 LOC104104508 LOC104104509
LOC104104644 LOC104105242 LOC104105398 LOC104105491 LOC104105515 LOC104105575 LOC104105716 LOC104105733 LOC104106059 LOC104106189 LOC104106267 LOC104106438 LOC104106441 LOC104106535 LOC104106553 LOC104106567 LOC104106585 LOC104106659 LOC104106670 LOC104106681 LOC104106704 LOC104106750 LOC104107042 LOC104107127 LOC104107244
LOC104107278 LOC104107536 LOC104107602 LOC104107664 LOC104107780 LOC104107819 LOC104107990 LOC104108007 LOC104108042 LOC104108089 LOC104108334 LOC104108406 LOC104108559 LOC104108684 LOC104108865 LOC104108882 LOC104109016 LOC104109434 LOC104109501 LOC104109577 LOC104109837 LOC104109860 LOC104110085 LOC104110173 LOC104110651
LOC104110728 LOC104110735 LOC104111033 LOC104111203 LOC104111233 LOC104111305 LOC104111319 LOC104111499 LOC104111706 LOC104111779 LOC104111786 LOC104111870 LOC104111918 LOC104112257 LOC104112578 LOC104112593 LOC104112601 LOC104112756 LOC104112947 LOC104113064 LOC104113072 LOC104113221 LOC104113251 LOC104113253 LOC104113268
LOC104113356 LOC104113721 LOC104114136 LOC104114279 LOC104114305 LOC104114331 LOC104114438 LOC104114774 LOC104114782 LOC104114831 LOC104114907 LOC104115010 LOC104115103 LOC104115146 LOC104115269 LOC104115292 LOC104115348 LOC104115453 LOC104115710 LOC104115727 LOC104115763 LOC104115773 LOC104115865 LOC104115868 LOC104116279
LOC104116288 LOC104116445 LOC104116702 LOC104116870 LOC104116984 LOC104117097 LOC104117477 LOC104117664 LOC104117674 LOC104117774 LOC104118223 LOC104118633 LOC104118734 LOC104119067 LOC104119320 LOC104119373 LOC104119520 LOC104119594 LOC104119624 LOC104119779 LOC104119815 LOC104119873 LOC104120010 LOC104120327 LOC104120654
LOC104120854 LOC104120996 LOC104121014 LOC104121066 LOC104121187 LOC104121257 LOC104121261 LOC104121292 LOC104121299 LOC104121458 LOC104121552 LOC104121566 TRNAC-GCA TRNAE-UUC TRNAQ-CUG TRNAY-GUA
